Pyrimidine metabolism - Sediminibacterium longum
KEGG pathway slog00240
Organism: Sediminibacterium longum (Prokaryotes > Bacteria > Bacteroidota > Sediminibacterium)
Derived from the reference map by orthology, which does not show that the pathway is active here.
Only part of this genome's gene assignments is listed here.
Class: Metabolism > Nucleotide metabolism

Reactions
- Orotate + 5-Phospho-alpha-D-ribose 1-diphosphate <=> Orotidine 5'-phosphate. Orotidine 5'-phosphate + Diphosphate <=> Orotate + 5-Phospho-alpha-D-ribose 1-diphosphate (R01870, EC 2.4.2.10). Catalysed by orotate phosphoribosyltransferase: pyrE (KACHI17_04670).
